# NPM2
Organism: Homo sapiens
Evidence: text mining, prediction, high-throughput screens or automatic expansion of pathway diagrams; not curated as such by hand
Identifier: Q86SE8
Protein name: Nucleoplasmin-2

Text-mined or predicted regulation:
Transcription factors without a cited paper, each regulates transcription of NPM2: CEBPA, CTCF, ETS1, FOXA1, GATA3, HNF4A, STAT1, TFAP2C, ZNF263 [PAZAR, DoRothEA confidence D]; ETV4, ZHX2 [ReMap, DoRothEA confidence D]